# Multi-process regulation > Programmed Cell Death (PCD) system > CPR5-CKI signalling pathway

Organism: Brachypodium distachyon
Source: MapMan bin assignment (PLAZA 5.0)

Multi-process regulation > Programmed Cell Death (PCD) system > CPR5-CKI signalling pathway > regulatory nucleoporin (CPR5) (2):
LOC100844551, LOC100825729

Identifier: 27.2.9
Parent bin: Multi-process regulation > Programmed Cell Death (PCD) system
Child terms with annotated genes: Multi-process regulation > Programmed Cell Death (PCD) system > CPR5-CKI signalling pathway > regulatory nucleoporin (CPR5) (2)
